# Amino sugar and nucleotide sugar metabolism - Staphylococcus casei
KEGG pathway scaq00520
Organism: Staphylococcus casei (Prokaryotes > Bacteria > Bacilli > Staphylococcus)
Derived from the reference map by orthology, which does not show that the pathway is active here.
Class: Metabolism > Carbohydrate metabolism

UDP-MurNAc biosynthesis, Fru-6P => UDP-MurNAc (module M00995, complete in this genome):
1) D-Fructose 6-phosphate => D-Glucosamine 6-phosphate. L-Glutamine + D-Fructose 6-phosphate <=> L-Glutamate + D-Glucosamine 6-phosphate (R00768, EC 2.6.1.16). Catalysed by glutamine---fructose-6-phosphate transaminase (isomerizing): glmS (QMO72_03875).
2) D-Glucosamine 6-phosphate <=> alpha-D-Glucosamine 1-phosphate. alpha-D-Glucosamine 1-phosphate <=> D-Glucosamine 6-phosphate (R02060, EC 5.4.2.10). Catalysed by phosphoglucosamine mutase: glmM (QMO72_03850).
3) alpha-D-Glucosamine 1-phosphate => N-Acetyl-alpha-D-glucosamine 1-phosphate. Acetyl-CoA + alpha-D-Glucosamine 1-phosphate <=> CoA + N-Acetyl-alpha-D-glucosamine 1-phosphate (R05332, EC 2.3.1.157). Catalysed by bifunctional UDP-N-acetylglucosamine pyrophosphorylase / glucosamine-1-phosphate N-acetyltransferase: glmU (QMO72_12010).
4) N-Acetyl-alpha-D-glucosamine 1-phosphate => UDP-N-acetyl-alpha-D-glucosamine. UTP + N-Acetyl-alpha-D-glucosamine 1-phosphate <=> Diphosphate + UDP-N-acetyl-alpha-D-glucosamine (R00416, EC 2.7.7.23). Catalysed by bifunctional UDP-N-acetylglucosamine pyrophosphorylase / glucosamine-1-phosphate N-acetyltransferase: glmU.
5) UDP-N-acetyl-alpha-D-glucosamine => UDP-N-acetyl-3-(1-carboxyvinyl)-D-glucosamine. Phosphoenolpyruvate + UDP-N-acetyl-alpha-D-glucosamine <=> UDP-N-acetyl-3-(1-carboxyvinyl)-D-glucosamine + Orthophosphate (R00660, EC 2.5.1.7). Catalysed by UDP-N-acetylglucosamine 1-carboxyvinyltransferase: QMO72_04030, murA (QMO72_04150).
6) UDP-N-acetyl-3-(1-carboxyvinyl)-D-glucosamine => UDP-N-acetylmuramate. UDP-N-acetylmuramate + NAD+ <=> UDP-N-acetyl-3-(1-carboxyvinyl)-D-glucosamine + NADH + H+ (R03191, EC 1.3.1.98). Catalysed by UDP-N-acetylmuramate dehydrogenase: murB (QMO72_10615). Alternatively: UDP-N-acetylmuramate + NADP+ <=> UDP-N-acetyl-3-(1-carboxyvinyl)-D-glucosamine + NADPH + H+ (R03192, EC 1.3.1.98). Catalysed by UDP-N-acetylmuramate dehydrogenase: murB.

UDP-Glc biosynthesis, Glc => UDP-Glc (module M00549, complete in this genome):
1) alpha-D-Glucose => alpha-D-Glucose 6-phosphate. ATP + alpha-D-Glucose <=> ADP + alpha-D-Glucose 6-phosphate (R01786, EC 2.7.1.2). Catalysed by glucokinase: QMO72_06835.
2) alpha-D-Glucose 6-phosphate <=> D-Glucose 1-phosphate. D-Glucose 1-phosphate <=> alpha-D-Glucose 6-phosphate (R00959, EC 5.4.2.2). Catalysed by phosphoglucomutase: QMO72_09350.
3) D-Glucose 1-phosphate <=> UDP-glucose. UTP + D-Glucose 1-phosphate <=> Diphosphate + UDP-glucose (R00289, EC 2.7.7.9). Catalysed by UTP--glucose-1-phosphate uridylyltransferase: galU (QMO72_10820).

UDP-Gal biosynthesis, Gal => UDP-Gal (module M00554, complete in this genome):
1) alpha-D-Galactose => alpha-D-Galactose 1-phosphate. ATP + alpha-D-Galactose <=> ADP + alpha-D-Galactose 1-phosphate (R01092, EC 2.7.1.6). Catalysed by galactokinase: QMO72_03325.
2) alpha-D-Galactose 1-phosphate <=> UDP-alpha-D-galactose. UDP-glucose + alpha-D-Galactose 1-phosphate <=> D-Glucose 1-phosphate + UDP-alpha-D-galactose (R00955, EC 2.7.7.12). Catalysed by UDPglucose--hexose-1-phosphate uridylyltransferase: galT (QMO72_03335).

Further reactions:
D-Fructose 6-phosphate <=> D-Mannose 6-phosphate. D-Mannose 6-phosphate <=> D-Fructose 6-phosphate (R00772, EC 5.3.1.8). Catalysed by mannose-6-phosphate isomerase: manA (QMO72_01525), QMO72_03925.
UDP-glucose <=> UDP-alpha-D-galactose (R00291, EC 5.1.3.2). Catalysed by UDP-glucose 4-epimerase: galE (QMO72_03330), QMO72_13225.
D-Glucosamine 6-phosphate => D-Fructose 6-phosphate. D-Glucosamine 6-phosphate + H2O <=> D-Fructose 6-phosphate + Ammonia (R00765, EC 3.5.99.6). Catalysed by glucosamine-6-phosphate deaminase: nagB (QMO72_01445), nagB (QMO72_11450).
UDP-N-acetyl-alpha-D-glucosamine <=> UDP-N-acetyl-D-mannosamine (R00420, EC 5.1.3.14). Catalysed by UDP-N-acetylglucosamine 2-epimerase (non-hydrolysing): wecB (QMO72_04095).
N-Acetyl-D-mannosamine 6-phosphate <=> N-Acetyl-D-glucosamine 6-phosphate. N-Acetyl-D-glucosamine 6-phosphate <=> N-Acetyl-D-mannosamine 6-phosphate (R02087, EC 5.1.3.9). Catalysed by N-acylglucosamine-6-phosphate 2-epimerase: QMO72_02090.
N-Acetyl-D-glucosamine 6-phosphate => D-Glucosamine 6-phosphate. N-Acetyl-D-glucosamine 6-phosphate + H2O <=> D-Glucosamine 6-phosphate + Acetate (R02059, EC 3.5.1.25). Catalysed by N-acetylglucosamine-6-phosphate deacetylase: nagA (QMO72_10795).
N-Acetyl-D-glucosamine => N-Acetyl-D-glucosamine 6-phosphate. Protein N(pi)-phospho-L-histidine + N-Acetyl-D-glucosamine <=> Protein histidine + N-Acetyl-D-glucosamine 6-phosphate (R05199, EC 2.7.1.193). Catalysed by sugar PTS system EIIA component: QMO72_07385; N-acetylglucosamine PTS system EIICBA or EIICB component: nagE (QMO72_05910).
N-Acetylmuramic acid 6-phosphate <=> N-Acetyl-D-glucosamine 6-phosphate. (R)-Lactate + N-Acetyl-D-glucosamine 6-phosphate <=> N-Acetylmuramic acid 6-phosphate + H2O (R08555, EC 4.2.1.126). Catalysed by N-acetylmuramic acid 6-phosphate etherase: murQ (QMO72_03170).
N-Acetylmuramate => N-Acetylmuramic acid 6-phosphate. N-Acetylmuramate + Protein N(pi)-phospho-L-histidine <=> N-Acetylmuramic acid 6-phosphate + Protein histidine (R08559, EC 2.7.1.192). Catalysed by sugar PTS system EIIA component: QMO72_07385.
alpha-D-Glucose 6-phosphate <=> beta-D-Fructose 6-phosphate (R02740, EC 5.3.1.9). Catalysed by glucose-6-phosphate isomerase: QMO72_09745.
alpha-D-Glucose 6-phosphate <=> D-Fructose 6-phosphate (R13199, EC 5.3.1.9). Catalysed by glucose-6-phosphate isomerase: QMO72_09745.
D-Fructose => D-Fructose 6-phosphate. ATP + D-Fructose <=> ADP + D-Fructose 6-phosphate (R00760, EC 2.7.1.4). Catalysed by fructokinase: QMO72_04440.
D-Glucose => alpha-D-Glucose 6-phosphate. Protein N(pi)-phospho-L-histidine + D-Glucose <=> Protein histidine + alpha-D-Glucose 6-phosphate (R02738, EC 2.7.1.199). Catalysed by sugar PTS system EIIA component: QMO72_07385; maltose/glucose PTS system EIICB component: QMO72_01440; glucose PTS system EIICBA or EIICB component: ptsG (QMO72_01955).

Other genes on the map:
QMO72_02105: N-acetylneuraminate lyase [K01639; EC 4.1.3.3]

Compounds on the reference map, across all species:
UDP-glucose; D-Glucose; UDP-N-acetyl-alpha-D-glucosamine; UDP-alpha-D-galactose; D-Fructose 6-phosphate; D-Fructose; GDP-mannose; D-Glucose 1-phosphate; CMP-N-acetylneuraminate; N-Acetyl-D-glucosamine; D-Mannose; UDP-glucuronate; D-Xylose; UDP-D-xylose; D-Glucuronate; UDP-N-acetyl-D-galactosamine; D-Arabinose; L-Arabinose; alpha-D-Glucose; N-Acetylneuraminate; D-Mannose 6-phosphate; GDP-L-fucose; D-Glucosamine; D-Galacturonate; D-Glucosamine 6-phosphate; N-Acetyl-D-glucosamine 6-phosphate; GDP-glucose; alpha-D-Galactose 1-phosphate; Chitin; ADP-glucose; CDP-glucose; UDP-D-galacturonate; D-Mannose 1-phosphate; N-Acetyl-D-mannosamine; alpha-D-Glucose 6-phosphate; Pectin; Chitosan; UDP-L-arabinose; GDP-D-mannuronate; alpha-D-Galactose; Ferricytochrome b5; Ferrocytochrome b5; L-Fucose; UDP-N-acetylmuramate; N-Acetyl-D-galactosamine; UDP-N-acetyl-D-mannosamine; CDP-4-dehydro-6-deoxy-D-glucose; GDP-4-dehydro-6-deoxy-D-mannose; UDP-apiose; Chitobiose; CDP-abequose; UDP-L-rhamnose; GDP-L-galactose; 1,4-beta-D-Xylan; Arabinan; N-Acetylmuramate; GDP-6-deoxy-D-talose; L-Fucose 1-phosphate; GDP-6-deoxy-D-mannose; N-Glycoloyl-neuraminate; CDP-3,6-dideoxy-D-glucose; CDP-3,6-dideoxy-D-mannose; CMP-N-glycoloylneuraminate; UDP-alpha-D-galactofuranose; beta-L-Arabinose 1-phosphate; 1-Phospho-alpha-D-galacturonate; UDP-4-dehydro-6-deoxy-D-glucose; N-Acetyl-D-mannosamine 6-phosphate; CDP-4-dehydro-3,6-dideoxy-D-glucose; N-Acetyl-alpha-D-glucosamine 1-phosphate; UDP-N-acetyl-2-amino-2-deoxy-D-glucuronate; UDP-2-acetamido-4-dehydro-2,6-dideoxyglucose; UDP-2-acetamido-4-amino-2,4,6-trideoxy-alpha-D-glucose; UDP-N-acetyl-3-(1-carboxyvinyl)-D-glucosamine; D-Glucuronate 1-phosphate; D-Glucosaminide; alpha-D-Glucosamine 1-phosphate; UDP-N-acetyl-D-mannosaminouronate; N-Acetylneuraminate 9-phosphate; D-Galactosamine 6-phosphate; UDP-6-sulfoquinovose; UDP-N-acetyl-D-galactosaminuronic acid; GDP-L-gulose; UDP-L-Ara4N; UDP-L-Ara4FN; UDP-L-Ara4O; Undecaprenyl phosphate alpha-L-Ara4FN; Undecaprenyl phosphate alpha-L-Ara4N; alpha-D-Arabinopyranose 1-phosphate; N-Acetylmuramic acid 6-phosphate; GDP-D-arabinopyranose; CDP-4-dehydro-3,6-dideoxy-D-glucose epimer; CDP-ascarylose; UDP-4-keto-rhamnose; N-Acetyl-alpha-D-galactosamine 1-phosphate; UDP-L-arabinofuranose; UDP-2,3-diacetamido-2,3-dideoxy-alpha-D-glucuronate; UDP-2,3-diacetamido-2,3-dideoxy-alpha-D-mannuronate; 1,6-Anhydro-N-acetyl-beta-muramate; UDP-2-acetamido-2,6-dideoxy-beta-L-arabino-hexos-4-ulose; UDP-4-amino-4,6-dideoxy-N-acetyl-beta-L-altrosamine; UDP-2,4-bis(acetamido)-2,4,6-trideoxy-beta-L-altropyranose; 2,4-Bis(acetamido)-2,4,6-trideoxy-beta-L-altropyranose; Pseudaminic acid; CMP-pseudaminic acid; UDP-N,N'-diacetylbacillosamine; UDP-2-acetamido-3-amino-2,3-dideoxy-alpha-D-glucuronate; UDP-2-acetamido-2-deoxy-alpha-D-ribo-hex-3-uluronate; N,N'-Diacetyllegionaminate; CMP-N,N'-diacetyllegionaminate; 2,4-Diacetamido-2,4,6-trideoxy-D-mannopyranose; GDP-4-amino-4,6-dideoxy-alpha-D-mannose; GDP-4-acetamido-4,6-dideoxy-alpha-D-mannose; 3-Deoxy-D-glycero-D-galacto-non-2-ulopyranosonate; N-Acetylmuramic acid alpha-1-phosphate; 3-Deoxy-D-glycero-D-galacto-non-2-ulopyranosonate 9-phosphate; CMP-3-deoxy-D-glycero-D-galacto-non-2-ulopyranosonate; alpha-D-Galactosamine 1-phosphate

Modules complete in this genome:
UDP-Glc biosynthesis, Glc => UDP-Glc (M00549)
UDP-Gal biosynthesis, Gal => UDP-Gal (M00554)
UDP-GlcNAc biosynthesis, prokaryotes, Fru-6P => UDP-GlcNAc (M00909)
UDP-MurNAc biosynthesis, Fru-6P => UDP-MurNAc (M00995)

Related pathways:
Glycolysis / Gluconeogenesis; Pentose and glucuronate interconversions; Fructose and mannose metabolism; Galactose metabolism; Ascorbate and aldarate metabolism; Starch and sucrose metabolism; Peptidoglycan biosynthesis
